Polypeptide chain elongation in Anaerotruncus massiliensis (ex Liu et al. 2021)

Class: Protein biosynthesis. Proteins placed by automatic annotation (unreviewed entries).

Other members. Genes: efp (D4A47_01180, A0A498CYC0)
